# C5-Branched dibasic acid metabolism - Bradyrhizobium icense
KEGG pathway bic00660
Organism: Bradyrhizobium icense (Prokaryotes > Bacteria > Alphaproteobacteria > Bradyrhizobium)
Derived from the reference map by orthology, which does not show that the pathway is active here.
Class: Metabolism > Carbohydrate metabolism

[Isoleucine biosynthesis, pyruvate => 2-oxobutanoate (module M00535, partly present)]
Step 1: Pyruvate => (R)-2-Methylmalate. Reaction R07399. No gene is listed for this step.
Step 2: (R)-2-Methylmalate <=> 2-Methylmaleate. (R)-2-Methylmalate <=> 2-Methylmaleate + H2O (R03896, EC 4.2.1.35). Catalysed by 3-isopropylmalate/(R)-2-methylmalate dehydratase large subunit: LMTR13_37850; 3-isopropylmalate/(R)-2-methylmalate dehydratase small subunit: LMTR13_37885.
Step 3: 2-Methylmaleate <=> D-erythro-3-Methylmalate. 2-Methylmaleate + H2O <=> D-erythro-3-Methylmalate (R03898, EC 4.2.1.35). Catalysed by 3-isopropylmalate/(R)-2-methylmalate dehydratase large subunit: LMTR13_37850; 3-isopropylmalate/(R)-2-methylmalate dehydratase small subunit: LMTR13_37885.
Step 4: D-erythro-3-Methylmalate <=> 2-Oxobutanoate. 2-Oxobutanoate + CO2 + NADH + H+ <=> D-erythro-3-Methylmalate + NAD+ (R00994, EC 1.1.1.85). Catalysed by 3-isopropylmalate dehydrogenase: LMTR13_29230, LMTR13_37930.

[Further reactions]
* Pyruvate => Parapyruvate. Parapyruvate <=> 2 Pyruvate (R00008, EC 4.1.3.17). Catalysed by 4-hydroxy-4-methyl-2-oxoglutarate aldolase: LMTR13_15095.
* Pyruvate => (S)-2-Acetolactate. (S)-2-Acetolactate + CO2 <=> 2 Pyruvate (R00226, EC 2.2.1.6). Catalysed by acetolactate synthase I/II/III large subunit: LMTR13_04900, LMTR13_05685, LMTR13_20500, LMTR13_28465, LMTR13_30600, LMTR13_31165; acetolactate synthase I/III small subunit: LMTR13_31155.
* Itaconate <=> Itaconyl-CoA. ATP + Itaconate + CoA <=> ADP + Orthophosphate + Itaconyl-CoA (R02404, EC 6.2.1.5). Catalysed by succinyl-CoA synthetase alpha subunit: LMTR13_37655; succinyl-CoA synthetase beta subunit: LMTR13_37665.
* Itaconyl-CoA <=> Itaconate. Succinyl-CoA + Itaconate <=> Succinate + Itaconyl-CoA (R02407, EC 2.8.3.-). Catalysed by itaconate CoA-transferase: LMTR13_05610, LMTR13_25995.
* (S)-2-Methylmalate <=> (3S)-Citramalyl-CoA. Succinyl-CoA + (S)-2-Methylmalate <=> Succinate + (3S)-Citramalyl-CoA (R03154, EC 2.8.3.22). Catalysed by itaconate CoA-transferase: LMTR13_05610, LMTR13_25995.
* L-threo-3-Methylaspartate => Mesaconate. L-threo-3-Methylaspartate <=> Mesaconate + Ammonia (R03696, EC 4.3.1.2). Catalysed by methylaspartate ammonia-lyase: LMTR13_26000.
